DNA replication in Colwellia chukchiensis

Class: Genetic information processing. Proteins placed by automatic annotation (unreviewed entries).

Member: ribonucleoside-diphosphate reductase (EC 1.17.4.1). Genes: SAMN05216262_1066 (A0A1H7MHR2)
  a 2'-deoxyribonucleoside 5'-diphosphate + [thioredoxin]-disulfide + H2O = a ribonucleoside 5'-diphosphate + [thioredoxin]-dithiol [RHEA:23252]
Other members. Genes: SAMN05216262_1063 (A0A1H7MH83), SAMN05216262_108134 (A0A1H7NYZ5)
